Gut microbiome atlas model msp_1202: Fatty acid biosynthesis
Organism: unclassified Blautia (metagenomic species pangenome msp_1202)
23 reactions.
The model file names no subsystems; reactions are grouped by the subsystem or pathway that their identifiers have in BiGG, VMH, KEGG or MetaCyc, so a group may be only a fragment of its pathway.

- ATP + Acetyl-CoA + H2CO3 <=> ADP + Phosphate + H+ + Malonyl-CoA in the cytosol. Acetyl-CoA:carbon-dioxide ligase (ADP-forming) (EC 6.4.1.2), no gene assigned.
- Malonyl-CoA + ACP <=> CoA + Malonyl-acyl-carrierprotein- in the cytosol. malonyl-ACP:[acyl-carrier-protein] transferase (EC 2.3.1.0, 2.3.1.39, 2.3.1.85, 2.3.1.86), no gene assigned.
- NADH + H+ + But-2-enoyl-[acyl-carrier protein] => NAD + Butyryl-ACP in the cytosol. Butyryl-[acyl-carrier protein]:malonyl-CoA (EC 1.3.1.9, 2.3.1.86), no gene assigned.
- NADH + H+ + (2E)-Tetradecenoyl-[acp] => NAD + Myristoyl-ACP in the cytosol. Tetradecanoyl-[acyl-carrier protein]:malonyl-CoA (EC 1.3.1.9, 2.3.1.86), no gene assigned.
- NADH + H+ + (2E)-Dodecenoyl-[acp] => NAD + Dodecanoyl-ACP in the cytosol. Dodecanoyl-[acyl-carrier protein]:malonyl-CoA (EC 1.3.1.9, 2.3.1.86), no gene assigned.
- H2O + Dodecanoyl-ACP => H+ + ddca + ACP in the cytosol. Dodecanoyl-[acyl-carrier-protein] hydrolase (EC 3.1.2.21, 3.1.2.14), no gene assigned.
- NADH + H+ + (2E)-Octenoyl-[acp] => NAD + Octanoyl-ACP in the cytosol. Octanoyl-[acyl-carrier protein]:malonyl-CoA (EC 1.3.1.9, 2.3.1.86), no gene assigned.
- H2O + Octanoyl-ACP => H+ + octanoate + ACP in the cytosol. fatty-acyl-ACP hydrolase (EC 3.1.2.14, 3.1.2.-), no gene assigned.
- NADH + H+ + (2E)-Hexenoyl-[acp] => NAD + Hexanoyl-ACP in the cytosol. Hexanoyl-[acyl-carrier protein]:malonyl-CoA (EC 1.3.1.9, 2.3.1.86), no gene assigned.
- NADH + H+ + (2E)-Decenoyl-[acp] => NAD + Decanoyl-ACP in the cytosol. Decanoyl-[acyl-carrier protein]:malonyl-CoA (EC 1.3.1.9, 2.3.1.86), no gene assigned.
- H2O + Decanoyl-ACP => H+ + Decanoate + ACP in the cytosol. fatty-acyl-ACP hydrolase (EC 3.1.2.14, 3.1.2.-), no gene assigned.
- NADH + H+ + (2E)-Hexadecenoyl-[acp] => NAD + hexadecanoyl-acp in the cytosol. Hexadecanoyl-[acyl-carrier protein]:malonyl-CoA (EC 1.3.1.9, 2.3.1.86), no gene assigned.
- NADPH + H+ + 3-oxohexadecanoyl-acp => NADP + R-3-hydroxypalmitoyl-acyl-carrierprotein- in the cytosol. (3R)-3-Hydroxypalmitoyl-[acyl-carrier-protein]:NADP+ oxidoreductase (EC 1.1.1.100, 2.3.1.85, 2.3.1.86), no gene assigned.
- NADPH + H+ + 3-Oxohexanoyl-[acp] => NADP + D-3-Hydroxyhexanoyl-[acp] in the cytosol. (3R)-3-Hydroxyhexanoyl-[acyl-carrier-protein]:NADP+ oxidoreductase (EC 1.1.1.100, 2.3.1.85, 2.3.1.86), no gene assigned.
- NADPH + H+ + 3-oxodecanoyl-acp => NADP + (R)-3-Hydroxydecanoyl-[acyl-carrier protein] in the cytosol. (3R)-3-Hydroxydecanoyl-[acyl-carrier-protein]:NADP+ oxidoreductase (EC 1.1.1.100, 2.3.1.85, 2.3.1.86), no gene assigned.
- NADP + (R)-3-Hydroxybutanoyl-[acyl-carrier protein] <=> NADPH + H+ + Acetoacetyl-ACP in the cytosol. (3R)-3-Hydroxybutanoyl-[acyl-carrier protein]:NADP+ oxidoreductase (EC 1.1.1.100, 2.3.1.85, 2.3.1.86), no gene assigned.
- NADPH + H+ + 3-oxododecanoyl-acp => NADP + D-3-Hydroxydodecanoyl-[acp] in the cytosol. (3R)-3-Hydroxydodecanoyl-[acyl-carrier-protein]:NADP+ oxidoreductase (EC 1.1.1.100, 2.3.1.85, 2.3.1.86), no gene assigned.
- NADPH + H+ + 3-oxooctanoyl-acp => NADP + (R)-3-Hydroxyoctanoyl-[acyl-carrier protein] in the cytosol. (3R)-3-Hydroxyoctanoyl-[acyl-carrier-protein]:NADP+ oxidoreductase (EC 1.1.1.100, 2.3.1.85, 2.3.1.86), no gene assigned.
- NADPH + H+ + 3-oxotetradecanoyl-acp => NADP + HMA in the cytosol. (3R)-3-Hydroxytetradecanoyl-[acyl-carrier-protein]:NADP+ (EC 1.1.1.100, 2.3.1.85, 2.3.1.86), no gene assigned.
- H2O + Octadecenoyl-ACP => H+ + Oleate + ACP in the cytosol. Oleoyl-[acyl-carrier-protein] hydrolase (EC 3.1.2.14), no gene assigned.
- NADPH + H+ + 3-Oxostearoyl-[acp] => NADP + 3-Hydroxystearoyl-[acp] in the cytosol. 3oxoacyl-acp reductase (c18:0) (EC 1.1.1.100), no gene assigned.
- NADH + H+ + (2E)-Octadecenoyl-[acp] => NAD + Stearoyl-[acyl-carrier protein] in the cytosol. rxn07579 (EC 1.3.1.-), no gene assigned.
- H2O + Octadecanoyl-ACP => H+ + ocdca + ACP in the cytosol. fatty-acyl-ACP hydrolase (EC 3.1.2.14), no gene assigned.